A KEGG organism pathway
Organism: Methylomonas methanica (Prokaryotes > Bacteria > other Gammaproteobacteria > Methylomonas)
Genes are placed on KEGG's reference pathway by orthology. The organism may not use every step.

## Reactions
- Squalene <=> Diploptene (R07322, EC 5.4.99.17). Catalysed by squalene-hopene/tetraprenyl-beta-curcumene cyclase: Metme_2461, Metme_3474.
- Squalene => Diplopterol. Squalene + H2O <=> Diplopterol (R07323, EC 4.2.1.129). Catalysed by squalene-hopene/tetraprenyl-beta-curcumene cyclase: Metme_2461, Metme_3474.

The pathway described above: Sesquiterpenoid and triterpenoid biosynthesis - Methylomonas methanica
KEGG pathway mmt00909
Class: Metabolism > Metabolism of terpenoids and polyketides

Sesquiterpenoids (C15 terpenoids) are a group of terpenoids consisting of three isoprene units. They are derive from farnesyl diphosphate (FPP) and can be cyclized to produce various skeletal structures. Sesquiterpenoid biosynthesis begins with the loss of diphosphate from FPP under the action of sesquiterpene synthesis enzymes, generating an allylic cation that is highly susceptible to intramolecular attacks. Cyclization of the farnesyl cation may take place onto either of the remaining double bonds with the result that 6-, 10-, or 11-membered rings may be formed. Many sesquiterpenoids have been isolated from plants, fungi, marine organisms, and Streptomyces species. This map shows a few examples of acyclic and cyclic sesquiterpenoids.
